Naphthalene degradation - Corynebacterium kalinowskii
KEGG pathway ckw00626
Organism: Corynebacterium kalinowskii (Prokaryotes > Bacteria > Actinomycetota > Corynebacterium)
Genes are placed on KEGG's reference pathway by orthology. The organism may not use every step.
Class: Metabolism > Xenobiotics biodegradation and metabolism

[Reactions]
  1-Hydroxymethylnaphthalene => 1-Naphthaldehyde. 1-Hydroxymethylnaphthalene + NAD+ <=> 1-Naphthaldehyde + NADH + H+ (R06917, EC 1.1.1.1). Catalysed by alcohol dehydrogenase, propanol-preferring: adh (CKALI_01395).
  (2-Naphthyl)methanol => 2-Naphthaldehyde. (2-Naphthyl)methanol + NAD+ <=> 2-Naphthaldehyde + NADH + H+ (R06927, EC 1.1.1.1). Catalysed by alcohol dehydrogenase, propanol-preferring: adh.
